Oxidative phosphorylation in Peribacillus simplex

Class: Energy metabolism. Proteins placed by automatic annotation (unreviewed entries).

Member: cytochrome-c oxidase (EC 7.1.1.9). Genes: AS888_00990 (A0A125QR32)
  4 Fe(II)-[cytochrome c] + O2 + 8 H(+)(in) = 4 Fe(III)-[cytochrome c] + 2 H2O + 4 H(+)(out) [RHEA:11436]
Member: cytochrome-c oxidase (EC 7.1.1.9). Genes: AS888_13535 (A0A125QSP0)
  4 Fe(II)-[cytochrome c] + O2 + 8 H(+)(in) = 4 Fe(III)-[cytochrome c] + 2 H2O + 4 H(+)(out) [RHEA:11436]
  2 a quinol + O2 = 2 a quinone + 2 H2O [RHEA:55376]
Member. Genes: AS888_05890 (A0A125QSK6)
  2 a quinol + O2 = 2 a quinone + 2 H2O [RHEA:55376]
